One subsystem of Gut microbiome atlas model msp_1851, a genome-scale metabolic model of unclassified Blautia (metagenomic species pangenome msp_1851): 4 reactions.
The model file names no subsystems; reactions are grouped by the subsystem or pathway that their identifiers have in BiGG, VMH, KEGG or MetaCyc, so a group may be only a fragment of its pathway.

reaction | equation | compartment | EC | gene rule | PMID
Tetrahydrofolate:L-glutamate gamma-ligase (ADP-forming) | ATP + L-Glutamate + Tetrahydrofolate -> ADP + Phosphate + H+ + THF-L-glutamate | cytosol | 6.3.2.17 | - | -
7,8-dihydropteroate:L-glutamate ligase (ADP-forming) | ATP + L-Glutamate + Dihydropteroate -> ADP + Phosphate + H+ + Dihydrofolate | cytosol | 6.3.2.12, 6.3.2.17 | - | -
2-Amino-4-hydroxy-6-(erythro-1,2,3-trihydroxypropyl) | 3 H2O + 7,8-Dihydroneopterin 3'-triphosphate -> 3 Phosphate + 3 H+ + Dihydroneopterin | cytosol | 3.1.3.1 | - | -
4-amino-4-deoxychorismate pyruvate-lyase | ADC -> Pyruvate + H+ + ABEE | cytosol | 4.1.3.38 | - | -

Subsystem: Folate biosynthesis